Cellular respiration > oxidative phosphorylation > NADH dehydrogenase complex > module N (electron input) > component NQO2
Carpinus fangiana, MapMan bin assignment (PLAZA 5.0)

Identifier: 2.4.1.1.2
Parent bin: Cellular respiration > oxidative phosphorylation > NADH dehydrogenase complex > module N (electron input)

Genes assigned to this bin (2):
- Cfa008743
- Cfa025181
